# Protein translocation > nucleus > nucleocytoplasmic transport > nuclear pore complex (NPC) > outer ring > scaffold nucleoporin (ALADIN)

Organism: Brassica napus
Source: MapMan bin assignment (PLAZA 5.0)

Genes assigned to this bin (2):
- A09p49770
- C08p32150

Identifier: 23.5.1.1.1.8
Parent bin: Protein translocation > nucleus > nucleocytoplasmic transport > nuclear pore complex (NPC) > outer ring
